A KEGG organism pathway
Organism: Parabacteroides johnsonii (Prokaryotes > Bacteria > Bacteroidota > Parabacteroides)
The steps and any description are KEGG's general ones. This genome's genes are matched to them by orthology.

Reaction sequence 1:
1) Tetrahydrofolate <=> 5,10-Methylenetetrahydrofolate. 5,10-Methylenetetrahydrofolate + Glycine + H2O <=> Tetrahydrofolate + L-Serine (R00945, EC 2.1.2.1). Catalysed by glycine hydroxymethyltransferase: LK449_07645.
2) 5,10-Methylenetetrahydrofolate <=> 5,10-Methenyltetrahydrofolate. 5,10-Methylenetetrahydrofolate + NADP+ <=> 5,10-Methenyltetrahydrofolate + NADPH (R01220, EC 1.5.1.5). Catalysed by methylenetetrahydrofolate dehydrogenase (NADP+) / methenyltetrahydrofolate cyclohydrolase: folD (LK449_03640).
3) 5,10-Methenyltetrahydrofolate <=> 10-Formyltetrahydrofolate. 5,10-Methenyltetrahydrofolate + H2O <=> 10-Formyltetrahydrofolate + H+ (R01655, EC 3.5.4.9). Catalysed by methylenetetrahydrofolate dehydrogenase (NADP+) / methenyltetrahydrofolate cyclohydrolase: folD; methenyltetrahydrofolate cyclohydrolase: LK449_00120.
4) 10-Formyltetrahydrofolate <=> Tetrahydrofolate. Tetrahydrofolate + Formate + ATP <=> ADP + Orthophosphate + 10-Formyltetrahydrofolate (R00943, EC 6.3.4.3). Catalysed by formate--tetrahydrofolate ligase: LK449_06775.

Reaction sequence 2 (genes listed for only part of it):
1) L-Methionine => S-Adenosyl-L-methionine. Orthophosphate + Diphosphate + S-Adenosyl-L-methionine <=> ATP + L-Methionine + H2O (R00177, EC 2.5.1.6). Catalysed by S-adenosylmethionine synthetase: metK (LK449_14115).
2) S-Adenosyl-L-methionine => S-Adenosyl-L-homocysteine. Reaction R04858. No gene is listed for this step.
3) S-Adenosyl-L-homocysteine => L-Homocysteine. S-Adenosyl-L-homocysteine + H2O <=> Adenosine + L-Homocysteine (R00192, EC 3.13.2.1). Catalysed by adenosylhomocysteinase: ahcY (LK449_17695).
4) L-Serine + L-Homocysteine => L-Cystathionine. Reaction R01290. No gene is listed for this step.

Further reactions:
- 5-Methyltetrahydrofolate <=> Tetrahydrofolate. 5-Methyltetrahydrofolate + L-Homocysteine <=> Tetrahydrofolate + L-Methionine (R00946, EC 2.1.1.13). Catalysed by 5-methyltetrahydrofolate--homocysteine methyltransferase: metH (LK449_11415).
- Tetrahydrofolate <=> 5,10-Methylenetetrahydrofolate. [Protein]-S8-aminomethyldihydrolipoyllysine + Tetrahydrofolate <=> Dihydrolipoylprotein + 5,10-Methylenetetrahydrofolate + Ammonia (R04125, EC 2.1.2.10). Catalysed by glycine cleavage system T protein (aminomethyltransferase): gcvT (LK449_09385).
- 5,10-Methylenetetrahydrofolate <=> Dihydrofolate. dUMP + 5,10-Methylenetetrahydrofolate <=> Dihydrofolate + dTMP (R02101, EC 2.1.1.45). Catalysed by thymidylate synthase: LK449_00635.
- Dihydrofolate <=> Tetrahydrofolate. Tetrahydrofolate + NAD+ <=> Dihydrofolate + NADH + H+ (R00936, EC 1.5.1.3). Catalysed by dihydrofolate reductase: LK449_00630.
- Dihydrofolate <=> Tetrahydrofolate. Tetrahydrofolate + NADP+ <=> Dihydrofolate + NADPH + H+ (R00939, EC 1.5.1.3). Catalysed by dihydrofolate reductase: LK449_00630.
- 5,10-Methylenetetrahydrofolate => 5-Methyltetrahydrofolate. 5-Methyltetrahydrofolate + NAD+ <=> 5,10-Methylenetetrahydrofolate + NADH + H+ (R07168, EC 1.5.1.54). Catalysed by methylenetetrahydrofolate reductase (NADH): metF (LK449_08660).
- 5,10-Methenyltetrahydrofolate => Folinic acid. Folinic acid <=> 5,10-Methenyltetrahydrofolate + H2O (R02300, EC 2.1.2.10). Catalysed by glycine cleavage system T protein (aminomethyltransferase): gcvT.
- Folinic acid => 5,10-Methenyltetrahydrofolate. ATP + Folinic acid + H+ <=> ADP + Orthophosphate + 5,10-Methenyltetrahydrofolate (R02301, EC 6.3.3.2). Catalysed by glutamate formiminotransferase / 5-formyltetrahydrofolate cyclo-ligase: ftcD (LK449_00110); 5-formyltetrahydrofolate cyclo-ligase: LK449_03485.
- 5-Formiminotetrahydrofolate <=> Tetrahydrofolate. 5-Formiminotetrahydrofolate + L-Glutamate <=> Tetrahydrofolate + N-Formimino-L-glutamate (R02287, EC 2.1.2.5). Catalysed by glutamate formiminotransferase / 5-formyltetrahydrofolate cyclo-ligase: ftcD.
- 5,10-Methenyltetrahydrofolate => Tetrahydrofolate. 5'-Phosphoribosylglycinamide + 5,10-Methenyltetrahydrofolate + H2O <=> 5'-Phosphoribosyl-N-formylglycinamide + Tetrahydrofolate (R04326, EC 2.1.2.2). Catalysed by phosphoribosylglycinamide formyltransferase 1: purN (LK449_17290).
- Folinic acid => Tetrahydrofolate. Folinic acid + L-Glutamate <=> Tetrahydrofolate + N-Formyl-L-glutamate (R03189, EC 2.1.2.5). Catalysed by glutamate formiminotransferase / 5-formyltetrahydrofolate cyclo-ligase: ftcD.
- 10-Formyltetrahydrofolate <=> Tetrahydrofolate. 10-Formyltetrahydrofolate + 5'-Phosphoribosylglycinamide <=> Tetrahydrofolate + 5'-Phosphoribosyl-N-formylglycinamide (R04325, EC 2.1.2.2). Catalysed by phosphoribosylglycinamide formyltransferase 1: purN.
- 10-Formyltetrahydrofolate <=> Tetrahydrofolate. 10-Formyltetrahydrofolate + 1-(5'-Phosphoribosyl)-5-amino-4-imidazolecarboxamide <=> Tetrahydrofolate + 1-(5'-Phosphoribosyl)-5-formamido-4-imidazolecarboxamide (R04560, EC 2.1.2.3). Catalysed by phosphoribosylaminoimidazolecarboxamide formyltransferase / IMP cyclohydrolase: LK449_04895, purH (LK449_10290).
- Folate => Tetrahydrofolate. Tetrahydrofolate + 2 NAD+ <=> Folate + 2 NADH + 2 H+ (R00937, EC 1.5.1.3). Catalysed by dihydrofolate reductase: LK449_00630.
- Folate => Tetrahydrofolate. Tetrahydrofolate + 2 NADP+ <=> Folate + 2 NADPH + 2 H+ (R00940, EC 1.5.1.3). Catalysed by dihydrofolate reductase: LK449_00630.
- Folate <=> Dihydrofolate. Dihydrofolate + NAD+ <=> Folate + NADH + H+ (R02235, EC 1.5.1.3). Catalysed by dihydrofolate reductase: LK449_00630.
- Folate <=> Dihydrofolate. Dihydrofolate + NADP+ <=> Folate + NADPH + H+ (R02236, EC 1.5.1.3). Catalysed by dihydrofolate reductase: LK449_00630.

Other genes on the map:
- gcvP (LK449_11285): aminomethyl-transferring glycine dehydrogenase [K00281; EC 1.4.4.2]
- lpdA (LK449_08110): dihydrolipoyl dehydrogenase [K00382; EC 1.8.1.4]
- lpdA (LK449_16765): dihydrolipoyl dehydrogenase [K00382; EC 1.8.1.4]
- gcvH (LK449_16125): glycine cleavage system protein GcvH [K02437]

The pathway described above: One carbon pool by folate - Parabacteroides johnsonii
KEGG pathway pjo00670
Class: Metabolism > Metabolism of cofactors and vitamins

Modules complete in this genome:
- Tetrahydrofolate biosynthesis, GTP => THF (M00126)
- C1-unit interconversion, prokaryotes (M00140)
- Glycine cleavage system (M00621)
